Organism: Lupinus angustifolius. Proteins placed by automatic annotation (unreviewed entries).

Sub-pathway: D-ribose 5-phosphate from beta-D-ribopyranose
Step 2 of 2: ribokinase (EC 2.7.1.15). Genes: TanjilG_15305 (A0A1J7IFK8)
  D-ribose + ATP = D-ribose 5-phosphate + ADP + H(+) [RHEA:13697]

Pathway: D-ribose degradation (carbohydrate metabolism) in Lupinus angustifolius.
